LPS lipid A biosynthesis in Vibrio ruber DSM 16370

Class: Bacterial outer membrane biogenesis. Proteins placed by automatic annotation (unreviewed entries).

Member: UDP-N-acetylglucosamine diphosphorylase (EC 2.7.7.23); glucosamine-1-phosphate N-acetyltransferase (EC 2.3.1.157). Genes: glmU (VR7878_01800, A0A1R4LIS5)
  N-acetyl-alpha-D-glucosamine 1-phosphate + UTP + H(+) = UDP-N-acetyl-alpha-D-glucosamine + diphosphate [RHEA:13509]
  alpha-D-glucosamine 1-phosphate + acetyl-CoA = N-acetyl-alpha-D-glucosamine 1-phosphate + CoA + H(+) [RHEA:13725]
Member: UDP-3-O-(3-hydroxymyristoyl)glucosamine N-acyltransferase (EC 2.3.1.191). Genes: lpxD (VR7878_01093, A0A1R4LEY9)
  a UDP-3-O-[(3R)-3-hydroxyacyl]-alpha-D-glucosamine + a (3R)-hydroxyacyl-[ACP] = a UDP-2-N,3-O-bis[(3R)-3-hydroxyacyl]-alpha-D-glucosamine + holo-[ACP] + H(+) [RHEA:53836]
Member: lipid-A-disaccharide synthase (EC 2.4.1.182). Genes: lpxB (VR7878_01090, A0A1R4LFA7)
  a lipid X + a UDP-2-N,3-O-bis[(3R)-3-hydroxyacyl]-alpha-D-glucosamine = a lipid A disaccharide + UDP + H(+) [RHEA:67828]
